Organism: Chenopodium quinoa
Source: MapMan bin assignment (PLAZA 5.0)

Genes assigned to this bin (2):
- LOC110698740 (centromere protein C-like)
- LOC110703327 (centromere protein C-like)

MapMan bin: Cell cycle organisation > mitosis and meiosis > chromosome segregation > kinetochore proteins > kinetochore assembly protein (CENP-C)
Identifier: 13.3.2.3.1
Parent bin: Cell cycle organisation > mitosis and meiosis > chromosome segregation > kinetochore proteins
